FMN biosynthesis in Loa loa

Class: Cofactor biosynthesis. Proteins placed by automatic annotation (unreviewed entries).

Member: nicotinamide phosphoribosyltransferase (EC 2.4.2.12). Genes: A0A1I7VH79
  beta-nicotinamide D-ribonucleotide + diphosphate = 5-phospho-alpha-D-ribose 1-diphosphate + nicotinamide + H(+) [RHEA:16149]
